Organism: Actinomadura kijaniata. Proteins placed by automatic annotation (unreviewed entries).

Sub-pathway: 7,8-diaminononanoate from 8-amino-7-oxononanoate (SAM route)
Step 1 of 1: adenosylmethionine--8-amino-7-oxononanoate transaminase (EC 2.6.1.62). Genes: bioA (HNR61_002122, A0A7W3LLU6)
  (8S)-8-amino-7-oxononanoate + S-adenosyl-L-methionine = S-adenosyl-4-methylsulfanyl-2-oxobutanoate + (7R,8S)-7,8-diammoniononanoate [RHEA:16861]

Sub-pathway: biotin from 7,8-diaminononanoate
Step 1 of 2: dethiobiotin synthase (EC 6.3.3.3). Genes: bioD (HNR61_000533, A0A7W3LIW3)
  (7R,8S)-7,8-diammoniononanoate + CO2 + ATP = (4R,5S)-dethiobiotin + ADP + phosphate + 3 H(+) [RHEA:15805]
Step 2 of 2: biotin synthase (EC 2.8.1.6). Genes: bioB (HNR61_000534, A0A7W3LIU6), bioB (HNR61_009006, A0A7W3QSE6)
  (4R,5S)-dethiobiotin + (sulfur carrier)-SH + 2 reduced [2Fe-2S]-[ferredoxin] + 2 S-adenosyl-L-methionine = (sulfur carrier)-H + biotin + 2 5'-deoxyadenosine + 2 L-methionine + 2 oxidized [2Fe-2S]-[ferredoxin] [RHEA:22060]

Pathway: biotin biosynthesis (cofactor biosynthesis) in Actinomadura kijaniata.
